Path2Models BMID000000140345: Glutathione metabolism
Organism: Meleagris gallopavo
25 reactions and 34 genes.
The model assigns no subsystems; reactions are grouped by the KEGG pathway of their KEGG reaction, so a group may be only a fragment of its pathway. Arrows are two-way because the pipeline did not curate directions.

reaction | equation | compartment | EC | gene rule | PMID
MNXR2456_i: D-glucose-6-phosphate:NADP+ 1-oxidoreductase | H(+) + 6-O-phosphono-D-glucono-1,5-lactone + NADPH <-> NADP(+) + beta-D-glucose 6-phosphate(2-) | intracellular | 1.1.1.49 | H6PD | -
MNXR31729_i: Isocitrate:NADP+ oxidoreductase (decarboxylating) | CO(2) + 2-oxoglutarate + NADPH <-> NADP(+) + isocitrate(3-) | intracellular | 1.1.1.42 | IDH1 or IDH2 or IDH3B or IDH3A | -
MNXR2826_i: glutathione:NADP+ oxidoreductase | H(+) + glutathione disulfide(2-) + NADPH <-> NADP(+) + 2 glutathione | intracellular | 1.6.4.2, 1.8.1.7 | GSR | -
MNXR2828_i: glutathione:hydrogen-peroxide oxidoreductase | hydrogen peroxide + 2 glutathione <-> glutathione disulfide(2-) + 2 H2O | intracellular | 1.11.1.9 | GPX1 or GPX7 | -
MNXR59453_i: glutathione:lipid-hydroperoxide oxidoreductase | lipid + glutathione disulfide(2-) + 2 H2O <-> alkyl hydroperoxide + 2 glutathione | intracellular | 1.11.1.12 | GPX4 | -
MNXR60754_i: trypanothione:hydroperoxide oxidoreductase | H2O + trypanothione disulfide(1+) + a primary alcohol <-> trypanothione(1+) + alkyl hydroperoxide | intracellular | 1.11.1.15 | RRM1 or RRM1 or RRM2B or RRM2 | -
MNXR18054_i: 2'-deoxyribonucleoside-diphosphate:trypanothione-disulfide 2'-oxidoreductase | H2O + 2'-deoxyribonucleoside diphosphate + trypanothione disulfide(1+) <-> trypanothione(1+) + ribonucleoside diphosphate | intracellular | 1.17.4.1 | RRM1 or RRM1 or RRM2B or RRM2 | -
MNXR15452_i: trypanathione:NADP+ oxidoreductase | H(+) + trypanothione disulfide(1+) + NADPH <-> trypanothione(1+) + NADP(+) | intracellular | 1.8.1.12 | RRM1 or RRM1 or RRM2B or RRM2 | -
MNXR18053_i: 2'-deoxyribonucleoside-diphosphate:tryparedoxin-disulfide 2'-oxidoreductase | H2O + 2'-deoxyribonucleoside diphosphate + Tryparedoxin disulfide <-> ribonucleoside diphosphate + Tryparedoxin | intracellular | 1.17.4.1 | RRM1 or RRM1 or RRM2B or RRM2 | -
MNXR7381_i: glutathione:protein-disulfide oxidoreductase | [protein]-disulfide + 2 glutathione <-> [protein]-dithiol + glutathione disulfide(2-) | intracellular | 1.8.4.2 | TXNDC12 | -
MNXR51592_i: glutathione:insulin oxidoreductase | 2 glutathione + Insulin <-> Reduced insulin + glutathione disulfide(2-) | intracellular | 1.8.4.2 | TXNDC12 | -
MNXR2832_i: gamma-L-glutamyl-L-cysteine:glycine ligase (ADP-forming) | H(+) + glutathione + ADP + phosphate <-> glycine + ATP + L-gamma-glutamyl-L-cysteinate(1-) | intracellular | 6.3.2.3 | GSS | -
MNXR32879_i: L-glutamate:L-cysteine gamma-ligase (ADP-forming) | H(+) + L-gamma-glutamyl-L-cysteinate(1-) + ADP + phosphate <-> ATP + L-cysteine zwitterion + L-glutamate | intracellular | 6.3.2.2 | GCLC or GCLM | -
MNXR718_i: L-cysteinylglycine dipeptidase | H2O + L-cysteinylglycine <-> glycine + L-cysteine zwitterion | intracellular | 3.4.11.1, 3.4.11.2, 3.4.11.23, 3.4.13.-, 3.4.13.18, 3.4.13.3 | ANPEP or LAP3 | -
MNXR15135_i: (5-L-Glutamyl)-L-amino-acid 5-glutamyltransferase (cyclizing) | L-cysteine zwitterion + 5-oxo-L-prolinate <-> L-gamma-glutamyl-L-cysteinate(1-) | intracellular | 2.3.2.4 | GGCT | -
MNXR15854_i: R04951 | H2O + R-S-Cysteinylglycine <-> S-alkyl-L-cysteine + glycine | intracellular | 3.4.11.1, 3.4.11.2, 3.4.11.23, 3.4.13.- | ANPEP or LAP3 | -
MNXR48635_i: (5-Glutamyl)-peptide:amino-acid 5-glutamyltransferase | H2O + R-S-Glutathione <-> H(+) + R-S-Cysteinylglycine + L-glutamate | intracellular | 2.3.2.2 | GGT5 | -
MNXR31648_i: glutathione gamma-glutamylaminopeptidase | H2O + glutathione <-> L-cysteinylglycine + L-glutamate | intracellular | 2.3.2.2, 3.4.11.4, 3.4.19.13 | GGT5 | -
MNXR54737_i: glutathione:L-amino-acid 5-glutamyltransferase | H(+) + an L-amino acid + glutathione <-> 5-L-glutamyl amino acid + L-cysteinylglycine | intracellular | 2.3.2.2 | GGT5 | -
MNXR54280_i: (5-L-Glutamyl)-L-amino-acid 5-glutamyltransferase (cyclizing) | H(+) + an L-amino acid + 5-oxo-L-prolinate <-> 5-L-glutamyl amino acid | intracellular | 2.3.2.4 | GGCT | -
MNXR51629_i: RX:glutathione R-transferase | hexyl group + R-S-Glutathione <-> glutathione + RX | intracellular | 2.5.1.18 | GSTA1.1 or GSTA2 or GSTA3 or GSTA4 or LOC100538440 or LOC100538595 or MGST2 or LOC100543474 or MGST3 or MGST1 or GSTK1 | -
MNXR4895_i: S-adenosylmethioninamine:spermidine 3-aminopropyltransferase | H(+) + 5'-S-methyl-5'-thioadenosine + spermine(4+) <-> spermidine(3+) + S-adenosylmethioninaminium | intracellular | 2.5.1.16, 2.5.1.22 | SMS or SRM | -
MNXR4892_i: S-adenosylmethioninamine:putrescine 3-aminopropyltransferase | H(+) + spermidine(3+) + 5'-S-methyl-5'-thioadenosine <-> putrescine + S-adenosylmethioninaminium | intracellular | 2.5.1.16 | SRM | -
MNXR60752_i: S-adenosylmethioninamine:cadaverine 3-aminopropyltransferase | H(+) + 5'-S-methyl-5'-thioadenosine + aminopropylcadaverine <-> S-adenosylmethioninaminium + cadaverine | intracellular | 2.5.1.16 | SRM | -
MNXR3986_i: L-ornithine carboxy-lyase (putrescine-forming) | H(+) + L-ornithinium(1+) <-> putrescine + CO(2) | intracellular | 4.1.1.17 | ODC1 | -

Genes: H6PD, SRM, SMS, ODC1, ANPEP, LAP3, GGT5, GPX1, GPX7, GPX4, TXNDC12, IDH1, IDH2, IDH3B, IDH3A, GSS, GCLC, GCLM, GGCT, GSTA1.1, GSTA2, GSTA3, GSTA4, LOC100538440, LOC100538595, MGST2, LOC100543474, MGST3, MGST1, GSTK1, GSR, RRM1, RRM2B, RRM2